Coenzyme metabolism > tetrapyrrol biosynthesis > siroheme biosynthesis > uroporphyrinogen III methyltransferase
Digitaria exilis, MapMan bin assignment (PLAZA 5.0)

Identifier: 7.12.3.1
Parent bin: Coenzyme metabolism > tetrapyrrol biosynthesis > siroheme biosynthesis

Genes assigned to this bin (3):
- Dexi5A01G0021140
- Dexi5B01G0021220
- DexiUA01G0014300
